DUMP biosynthesis in Nocardiopsis sinuspersici

Class: Pyrimidine metabolism. Proteins placed by automatic annotation (unreviewed entries).

Sub-pathway: dUMP from dCTP
Step 1 of 1: dCTP deaminase (dUMP-forming) (EC 3.5.4.30). Genes: dcd (NOSIN_23390, A0A1V3C7E3)
  dCTP + 2 H2O = dUMP + NH4(+) + diphosphate [RHEA:19205]

Sub-pathway: dUMP from dCTP (dUTP route)
Step 2 of 2: dUTP diphosphatase (EC 3.6.1.23). Genes: dut (NOSIN_12205, A0A1V3C0Z4)
  dUTP + H2O = dUMP + diphosphate + H(+) [RHEA:10248]
